5-phospho-alpha-D-ribose 1-diphosphate biosynthesis in Citreimonas salinaria

Class: Metabolic intermediate biosynthesis. Proteins placed by automatic annotation (unreviewed entries).

Sub-pathway: 5-phospho-alpha-D-ribose 1-diphosphate from D-ribose 5-phosphate (route I)
Step 1 of 1: ribose-phosphate diphosphokinase (EC 2.7.6.1). Genes: prs (SAMN05444340_10473, A0A1H3HPB2)
  D-ribose 5-phosphate + ATP = 5-phospho-alpha-D-ribose 1-diphosphate + AMP + H(+) [RHEA:15609]

Sub-pathway: 5-phospho-alpha-D-ribose 1-diphosphate from D-ribose 5-phosphate (route II)
Step 3 of 3: ribose 1,5-bisphosphate phosphokinase (EC 2.7.4.23). Genes: phnN (SAMN05444340_105248, A0A1H3ITS9)
  alpha-D-ribose 1,5-bisphosphate + ATP = 5-phospho-alpha-D-ribose 1-diphosphate + ADP [RHEA:20109]

Not placed at a step:
Member: phosphopentomutase (EC 5.4.2.7). Genes: deoB (SAMN05444340_104231, A0A1H3HXN7)
  2-deoxy-alpha-D-ribose 1-phosphate = 2-deoxy-D-ribose 5-phosphate [RHEA:27658]
  alpha-D-ribose 1-phosphate = D-ribose 5-phosphate [RHEA:18793]
